MapMan bin: Solute transport > channels > copper cation channel (COPT)
Species: Davidia involucrata
Database: MapMan bin assignment (PLAZA 5.0)
Identifier: 24.3.12
Parent bin: Solute transport > channels

Genes assigned to this bin (8):
- Dinv04954
- Dinv17069
- Dinv27146
- Dinv34307
- Dinv37106
- Dinv42402
- Dinv43013
- Dinv43084
